NAD biosynthesis in Brenneria goodwinii FRB141

Genome GCF_002291445.1 (Gammaproteobacteria); 9 of 9 orthologous groups present.

- NadB, Aspartate oxidase (COG0029; EC 1.4.3.16): AWC36_RS01865 (WP_095833402.1, 533 aa), AWC36_RS04785 (WP_095833748.1, 469 aa), AWC36_RS23105 (WP_095835589.1, 591 aa)
  L-aspartate + O2 = iminosuccinate + H2O2
- NadA, Quinolinate synthase (COG0379; EC 2.5.1.72): AWC36_RS12055 (WP_048635624.1, 353 aa)
  iminosuccinate + dihydroxyacetone phosphate = quinolinate + phosphate + 2 H2O + H(+)
- NadC, Nicotinate-nucleotide pyrophosphorylase (COG0157; EC 2.4.2.19): AWC36_RS03830 (WP_048638210.1, 282 aa), AWC36_RS23380 (WP_048637510.1, 296 aa)
  nicotinate beta-D-ribonucleotide + CO2 + diphosphate = quinolinate + 5-phospho-alpha-D-ribose 1-diphosphate + 2 H(+)
- PncB, Nicotinate phosphoribosyltransferase (COG1488; EC 6.3.4.21): AWC36_RS09195 (WP_095834215.1, 401 aa)
  5-phospho-alpha-D-ribose 1-diphosphate + nicotinate + ATP + H2O = nicotinate beta-D-ribonucleotide + ADP + phosphate + diphosphate
- NadD, Nicotinate mononucleotide adenylyltransferase (COG1057; EC 2.7.7.18): AWC36_RS12480 (WP_095834572.1, 229 aa)
  nicotinate beta-D-ribonucleotide + ATP + H(+) = deamido-NAD(+) + diphosphate
- NadE, NAD+ synthase (COG0171; EC 6.3.1.5): AWC36_RS08540 (WP_048639022.1, 274 aa)
  deamido-NAD(+) + NH4(+) + ATP = AMP + diphosphate + NAD(+) + H(+)
- NadR, Nicotinamide mononucleotide adenylyltransferase (COG1056; EC 2.7.7.1): AWC36_RS16365 (WP_048636386.1, 410 aa)
  beta-nicotinamide D-ribonucleotide + ATP + H(+) = diphosphate + NAD(+)
- PncC, Nicotinamide mononucleotide deamidase (COG1546; EC 3.5.1.42): AWC36_RS01365 (WP_048637751.1, 164 aa)
  beta-nicotinamide D-ribonucleotide + H2O = nicotinate beta-D-ribonucleotide + NH4(+)
- NadR3, Ribosylnicotinamide kinase (COG3172; EC 2.7.1.22): AWC36_RS16365 (WP_048636386.1, 410 aa)
  beta-nicotinamide D-riboside + ATP = beta-nicotinamide D-ribonucleotide + ADP + H(+)
